EMBL GEMs Caldanaerobacter subterraneus subsp tengcongensis MB4: Murein Recycling
Organism: Caldanaerobacter subterraneus subsp tengcongensis MB4
11 reactions and 12 genes.
The model file names no subsystems; reactions are grouped by the subsystem or pathway that their identifiers have in BiGG, VMH, KEGG or MetaCyc, so a group may be only a fragment of its pathway.

reaction | equation | compartment | EC | gene rule | PMID
D-alanine-D-alanine dipeptidase | D-Alanyl-D-alanine + H2O → 2 D-Alanine | cytosol | 3.4.13.22 | WP_011026545.1 | -
Murein L,D-endopeptidase (murein3px3p) (periplasm) | H2O + Two disacharide linked murein units, tripeptide crosslinked tripeptide (A2pm->A2pm) (middle of chain) → Two linked disacharide tripeptide murein units (uncrosslinked, middle of chain) | periplasm | - | WP_009610676.1 or WP_009611104.1 or WP_011025231.1 or WP_011025240.1 or WP_011025285.1 or WP_011026686.1 or WP_041587338.1 | -
Murein lytic transglycosylase (murein3p3p) (periplasm) | Two linked disacharide tripeptide murein units (uncrosslinked, middle of chain) → 2 N-Acetyl-D-glucosamine(anhydrous)N-Acetylmuramyl-tripeptide | periplasm | - | WP_011025260.1 or WP_041587296.1 | -
N-Acetyl-D-glucosamine(anhydrous)N-Acetylmuramyl-tripeptide amidase (periplasm) | N-Acetyl-D-glucosamine(anhydrous)N-Acetylmuramyl-tripeptide + H2O → L-alanine-D-glutamate-meso-2,6-diaminoheptanedioate + N-Acetyl-D-glucosamine(anhydrous)N-Acetylmuramic acid | periplasm | - | WP_011025471.1 | -
Tripeptide (LalaDgluMdap) transport via ABC system (periplasm) | ATP [cytosol] + H2O [cytosol] + L-alanine-D-glutamate-meso-2,6-diaminoheptanedioate [periplasm] → L-alanine-D-glutamate-meso-2,6-diaminoheptanedioate [cytosol] + ADP [cytosol] + H+ [cytosol] + Phosphate [cytosol] | several | - | - | -
UDP-N-acetylmuramate:L-alanyl-gamma-D-glutamyl-meso-diaminopimelate ligase | L-alanine-D-glutamate-meso-2,6-diaminoheptanedioate + ATP + UDP-N-acetylmuramate → ADP + H+ + Phosphate + UDP-N-acetylmuramoyl-L-alanyl-D-gamma-glutamyl-meso-2,6-diaminopimelate | cytosol | - | - | -
GlcNAc-anhMurNAc tripeptide transport in via proton symport (periplasm) | N-Acetyl-D-glucosamine(anhydrous)N-Acetylmuramyl-tripeptide [periplasm] + H+ [periplasm] → N-Acetyl-D-glucosamine(anhydrous)N-Acetylmuramyl-tripeptide [cytosol] + H+ [cytosol] | several | - | - | -
N-Acetyl-D-glucosamine(anhydrous)N-Acetylmuramyl-tripeptide amidase | N-Acetyl-D-glucosamine(anhydrous)N-Acetylmuramyl-tripeptide + H2O → L-alanine-D-glutamate-meso-2,6-diaminoheptanedioate + N-Acetyl-D-glucosamine(anhydrous)N-Acetylmuramic acid | cytosol | - | WP_011025471.1 | -
N-Acetyl-D-glucosamine(anhydrous)N-Acetylmuramyl beta -1,4-N-acetylglucosaminidase | N-Acetyl-D-glucosamine(anhydrous)N-Acetylmuramic acid + H2O → N-Acetyl-D-glucosamine + 1,6-anhydrous-N-Acetylmuramate | cytosol | - | - | -
N-acetylglucosamine kinase | N-Acetyl-D-glucosamine + ATP → N-Acetyl-D-glucosamine 6-phosphate + ADP + H+ | cytosol | 2.7.1.59 | - | -
1,6-anhydrous-N-Acetylmuramate kinase | 1,6-anhydrous-N-Acetylmuramate + ATP + H2O → N-acetylmuramate 6-phosphate + ADP + H+ | cytosol | - | WP_009609657.1 | -

Genes: WP_011025471.1, WP_011026545.1, WP_009609657.1, WP_009610676.1, WP_009611104.1, WP_011025231.1, WP_011025240.1, WP_011025285.1, WP_011026686.1, WP_041587338.1, WP_011025260.1, WP_041587296.1